Organism: Duganella vulcania. Proteins placed by automatic annotation (unreviewed entries).

Member: tRNA (guanine(46)-N(7))-methyltransferase (EC 2.1.1.33). Genes: trmB (GTP81_06275, A0A845HHD5)
  guanosine(46) in tRNA + S-adenosyl-L-methionine = N(7)-methylguanosine(46) in tRNA + S-adenosyl-L-homocysteine [RHEA:42708]

Pathway: N(7)-methylguanine-tRNA biosynthesis (trna modification) in Duganella vulcania.
